EMBL GEMs Halanaerobium kushneri ATCC 700103, a genome-scale metabolic model of Halanaerobium kushneri ATCC 700103: subsystems with one or two reactions
The model file names no subsystems; reactions are grouped by the subsystem or pathway that their identifiers have in BiGG, VMH, KEGG or MetaCyc, so a group may be only a fragment of its pathway.

- (R)-Propane-1,2-diol → H2O + Propanal in the cytosol. R Propane 1 2 diol dehydratase, no gene assigned.
- CoA + NAD+ + Propanal ⇌ H+ + NADH + Propanoyl-CoA in the cytosol. Methylmalonate-semialdehyde dehydrogenase (propanol) (EC 1.2.1.87), encoded by WP_076543735.1.
Subsystem: 1 2 Propanediol Catabolism

- H+ [periplasm] + 3 Hydroxyphenylacetic acid [periplasm] → H+ [cytosol] + 3 Hydroxyphenylacetic acid [cytosol]. HPA permease, encoded by WP_076543809.1.
- H+ + NADH + O2 + 3 Hydroxyphenylacetic acid → H2O + NAD+ + 3-4-Dihydroxyphenylacetate in the cytosol. HPA monooxygenase (EC 1.14.14.9), no gene assigned.
Subsystem: Aromatic Acid Breakdown

- 2 H2O + Alpha-L-Arabinan (3 subunits) → 3 L-Arabinose in the extracellular space. Alpha-N-arabinofuranosidase, encoded by WP_076545517.1.
Subsystem: Pentose and glucuronate interconversions

- Acetyl phosphate + H2O → Acetate + H+ + Phosphate in the cytosol. Acylphosphatase (2) (EC 3.6.1.7), encoded by WP_076543508.1.
Subsystem: Pyruvate Met

- DAMP + DATP ⇌ 2 DADP in the cytosol. Adenylate kinase (d form), encoded by WP_076544745.1.
Subsystem: Nucleotides

- 5-amino-1-(5-phospho-D-ribosyl)imidazole + CO2 ⇌ 5-amino-1-(5-phospho-D-ribosyl)imidazole-4-carboxylate + H+ in the cytosol. Phosphoribosylaminoimidazole carboxylase (EC 4.1.1.21), encoded by WP_076545459.1 and WP_076545460.1.
Subsystem: IMP Biosynthesis

- D-Glyceraldehyde + H+ + NADPH → Glycerol + NADP+ in the cytosol. Alcohol dehydrogenase  glycerol  NADP (EC 1.1.1.72), encoded by WP_076544871.1 or WP_076545203.1.
- ATP + Dihydroxyacetone → ADP + Dihydroxyacetone phosphate + H+ in the cytosol. Dihydroxyacetone kinase (EC 2.7.1.29), encoded by WP_076544005.1 or WP_076545678.1.
Subsystem: Glycerolipid metabolism

- Allantoin [extracellular space] + H+ [extracellular space] ⇌ Allantoin [cytosol] + H+ [cytosol]. Allantoin transport in via proton symport, no gene assigned.
- ATP + IDP → ADP + ITP in the cytosol. Nucleoside diphosphate kinase  ATPIDP (EC 2.7.4.6), no gene assigned.
Subsystem: Purine metabolism

- 2-Demethylmenaquinone 8 + S-Adenosyl-L-methionine + H+ → S-Adenosyl-L-homocysteine + Menaquinol 8 in the cytosol. S-adenosylmethione:2-demthylmenaquinone methyltransferase (menaquinone 8), encoded by WP_076544076.1.
Subsystem: Ubiquinone Biosynthesis

- Chorismate + Ammonium → Anthranilate + H+ + H2O + Pyruvate in the cytosol. Anthranilate synthase 2 (EC 4.1.3.27), encoded by WP_076545889.1 and WP_076545890.1.
Subsystem: Phenylalanine, tyrosine and tryptophan biosynthesis

- ATP [cytosol] + H2O [cytosol] + L-Arginine [extracellular space] → ADP [cytosol] + L-Arginine [cytosol] + H+ [cytosol] + Phosphate [cytosol]. L-arginine transport via ABC system (EC 3.6.3.21), encoded by WP_076544690.1 and WP_076544842.1 and WP_076544843.1.
- ATP [cytosol] + H2O [cytosol] + L-Threonine [extracellular space] → ADP [cytosol] + H+ [cytosol] + Phosphate [cytosol] + L-Threonine [cytosol]. L-threonine transport via ABC system, encoded by WP_076543995.1 and WP_076543996.1 and WP_076543997.1 and WP_076543998.1 and WP_076544996.1.
Subsystem: ATP-driven transport

- Betaine aldehyde + H2O + NAD+ → Glycine betaine + 2 H+ + NADH in the cytosol. Betaine-aldehyde dehydrogenase (EC 1.2.1.8), no gene assigned.
- Glycine + H+ + Lipoylprotein → CO2 + S Aminomethyldihydrolipoylprotein in the cytosol. Glycine-cleavage complex (EC 1.4.4.2), encoded by WP_076544315.1 and WP_076546006.1 and WP_076546007.1 and WP_076546008.1.
Subsystem: Glycine, serine and threonine metabolism

- CoA + 4 H+ + O-Succinylbenzoyl-CoA ⇌ Succinyl-CoA + Benzoyl-CoA in the cytosol. Benzoylsuccinyl-CoA thiolase, no gene assigned.
- 4 H+ + Succinyl-CoA + Benzoate ⇌ Succinate + Benzoyl-CoA in the cytosol. Succinyl:benzoate CoA transferase, no gene assigned.
Subsystem: Aromatic Compound degradation

- Choline + NAD+ → Betaine aldehyde + H+ + NADH in the cytosol. Choline dehydrogenase (EC 1.1.1.1), encoded by WP_076544811.1 or WP_084566054.1.
Subsystem: Other Amino Acid Metabolism

- H2O + Choline sulfate → Choline + H+ + Sulfate in the cytosol. CHOLINE-SULFATASE-RXN (EC 3.1.6.6), encoded by WP_076545318.1.
Subsystem: Alternate Carbon and Nitrogen source, Amines and Polyamines Metabolism

- O2 + 3-4-Dihydroxyphenylacetate → H+ + 2-Hydroxy-5-carboxymethylmuconate-Semialdehyde in the cytosol. 3 4 dihydroxyphenylacetate 2 3 dioxygenase (EC 1.13.11.15), encoded by WP_076544759.1.
- H+ + 5-Carboxy-2-oxohept-3-enedioate → CO2 + 2-Hydroxyhepta-2-4-dienedioate in the cytosol. 5 carboxy 2 oxohept 3 enedioate decarboxylation, encoded by WP_076543820.1.
Subsystem: 4 hydroxyphenylacetate catabolism

- Farnesyl diphosphate + 7 Isopentenyl diphosphate → 7 Diphosphate + All trans Decaprenyl diphosphate in the cytosol. Decaprenyl synthase (EC 2.5.1.91), encoded by WP_076543545.1.
- Isopentenyl diphosphate + All trans Decaprenyl diphosphate → Diphosphate + Undecaprenyl diphosphate in the cytosol. Undecaprenyl-diphosphate synthase, encoded by WP_076543545.1.
Subsystem: Polyprenyl Metabolism

- ATP + CoA + Tetradecanoate (n-C14:0) → AMP + Diphosphate + Tetradecanoyl-CoA (n-C14:0CoA) in the cytosol. Fatty acid  CoA ligase  tetradecanoate, encoded by WP_076545812.1.
Subsystem: Fatty Acid Degradation

- 3 H+ + Malonyl-[acyl-carrier protein] + 2 NADPH + Octadecanoyl-ACP (n-C18:0ACP) → Acyl carrier protein + CO2 + H2O + 2 NADP+ + Eicosanoyl-ACP (n-C20:0) in the cytosol. Fatty acid biosynthesis (n-C20:0), no gene assigned.
Subsystem: Fatty acid synthesis

- D-Fructose 1-phosphate ⇌ Dihydroxyacetone phosphate + D-Glyceraldehyde in the cytosol. D Fructose 1 phosphate D glyceraldehyde 3 phosphate lyase (EC 4.1.2.13), encoded by WP_076543767.1 or WP_076544170.1.
- NAD+ + D-Sorbitol → D-Fructose + H+ + NADH in the cytosol. D sorbitol dehydrogenase  D fructose producing (EC 1.1.1.15), encoded by WP_076545578.1.
Subsystem: Fructose and mannose metabolism

- CO2 + H+ + Ferredoxin (reduced form 4:2) → Formate + Ferredoxin (oxidized form 4:2) in the cytosol. Formate Dehydrogenase(Ferredoxin dependent), encoded by WP_076544295.1.
Subsystem: Wood Ljungadhl Pathway

- Methanesulfonate + O2 + Flavin mononucleotide reduced → Formaldehyde + FMN + H+ + H2O + Sulfite in the cytosol. FmnRD dependent monooxygenase  methanesulfonate, no gene assigned.
- O2 + Taurine + Flavin mononucleotide reduced → FMN + H+ + H2O + Sulfite + Aminoacetaldehyde in the cytosol. FMN dependent monooxygenase  taurine, no gene assigned.
Subsystem: Phosphate and sulfur

- 5,6,7,8-Tetrahydrofolate + S Aminomethyldihydrolipoylprotein → 5,10-Methylenetetrahydrofolate + Ammonium + Dihydrolipolprotein in the cytosol. Glycine cleavage complex (EC 2.1.2.10), encoded by WP_076546009.1.
Subsystem: One carbon pool by folate

- 3 H2O + Beta-1,3/1,4-glucan (Barley, n=4, Glc beta1->3,4 Glc) → 4 D-Glucose in the cytosol. Glucan hydrolysis by beta-1,4- and beta-1,3 glucosidase, encoded by WP_076545535.1 or WP_076545910.1.
- 5 H2O + Beta-1,3/1,4-glucan (Barley, n=6, Glc beta1->3,4 Glc) → 6 D-Glucose in the cytosol. Glucan hydrolysis by beta-1,4- and beta-1,3 glucosidase, encoded by WP_076545535.1 or WP_076545910.1.
Subsystem: Glucan Metabolism

- ATP + (R)-Glycerate → 3-Phospho-D-glycerate + ADP + H+ in the cytosol. Glycerate kinase (EC 2.7.1.31), encoded by WP_076544672.1.
Subsystem: Glyoxylate Metabolism

- Glycolate + O2 → Glyoxylate + Hydrogen peroxide in the cytosol. Glycolate oxidase (EC 1.1.3.15), encoded by WP_076544217.1.
Subsystem: Glyoxylate and dicarboxylate metabolism

- (R)-S-Lactoylglutathione ⇌ Reduced glutathione + Methylglyoxal in the cytosol. Glyoxalase I; Ni-dependent (EC 4.4.1.5), encoded by WP_076545909.1.
Subsystem: Calvin cycle/Pentose phosphate pathway

- 2 H+ + NADH + Hydroxylamine → H2O + NAD+ + Ammonium in the cytosol. Hydroxylamine reductase (EC 1.7.99.1), encoded by WP_076544325.1.
Subsystem: Nitrite metabolism

- CO2 + H2O ⇌ H+ + Bicarbonate in the cytosol. HCO3 equilibration reaction (EC 4.2.1.1), spontaneous (no gene).
Subsystem: Butanoate metabolism

- Isocitrate + NAD+ ⇌ 2-Oxoglutarate + CO2 + NADH in the cytosol. Isocitrate dehydrogenase (NAD) (EC 1.1.1.41), encoded by WP_076544704.1.
Subsystem: Citrate cycle (TCA cycle)

- Potassium [cytosol] + H+ [extracellular space] → H+ [cytosol] + Potassium [extracellular space]. Potassium transport out via proton antiport, encoded by WP_076543702.1 or WP_076543853.1 or WP_076544228.1 or WP_084566051.1 or WP_084566063.1.
Subsystem: Channel-type facilitator

- H2O + Laminaribiose → 2 D-Glucose in the cytosol. Laminaribiase, encoded by WP_076545535.1 or WP_076545910.1.
Subsystem: Laminarine Metabolism

- H+ + Nicotinate + 5-Phospho-alpha-D-ribose 1-diphosphate → Nicotinate D-ribonucleotide + Diphosphate in the cytosol. NAPRTase (EC 2.4.2.11), encoded by WP_076545395.1.
Subsystem: Nicotinate and nicotinamide metabolism

- ATP + H2O → ADP + H+ + Phosphate in the cytosol. Nucleoside-triphosphatase (ATP) (EC 3.6.4.9), encoded by WP_076544562.1 or WP_076545423.1 or WP_076546184.1.
- ATP + H2O → ADP + H+ + Phosphate in the cytosol. ATP maintenance requirement (EC 3.6.1.15, 3.6.1.3, 3.6.1.5), spontaneous (no gene).
Subsystem: Biomass and maintenance functions

- 5 H+ + Nitrite + 2 Ferredoxin (reduced form 4:2) → H2O + 2 Ferredoxin (oxidized form 4:2) + Hydroxylamine in the cytosol. Nitrite Reductase (hydroxylamine forming), no gene assigned.
Subsystem: Nitrate Reduction Pathway

- ATP + Bicarbonate + Propanoyl-CoA → ADP + H+ + (S)-Methylmalonyl-CoA + Phosphate in the cytosol. Propionyl-CoA carboxylase (EC 6.4.1.3), encoded by WP_076545746.1 or (WP_076543769.1 and WP_076543772.1).
Subsystem: Propanoate metabolism

- 399 H2O + Pullulan (n=1200 repeat units, alpha-1,4 and alph-1,6 bounds) → 400 Maltotriose in the extracellular space. Pullulane hydrolysis by alpha-1,6 pullulanase and ?, encoded by WP_076544301.1.
Subsystem: Starch metabolism

- H2O + Raffinose → D-Fructose + Melibiose in the cytosol. Raffinose hydrolyzing enzyme (EC 3.2.1.26), encoded by WP_076544244.1.
Subsystem: Raffinose Metabolism

- H+ [extracellular space] + D-Sorbitol [extracellular space] → H+ [cytosol] + D-Sorbitol [cytosol]. D sorbitol transport in via proton symport, encoded by WP_084566060.1.
Subsystem: Secondary transporters

- D-Fructose 6-phosphate + UDPglucose → H+ + Sucrose 6-phosphate + UDP in the cytosol. Sucrose phosphate synthase (EC 2.4.1.14), encoded by WP_076544299.1.
Subsystem: Glycogen and sucrose metabolism

- Pyruvate + L-Serine ⇌ L-Alanine + Hydroxypyruvate in the cytosol. Serine-pyruvate aminotransferase (EC 2.6.1.51), encoded by WP_076545291.1.
Subsystem: Alanine, aspartate and glutamate metabolism

- ATP [cytosol] + H2O [cytosol] + Succinate [extracellular space] → ADP [cytosol] + H+ [cytosol] + Phosphate [cytosol] + Succinate [cytosol]. Succinate transport via ABC system, encoded by WP_084566077.1.
Subsystem: SUCC transport

- 2 Reduced glutathione + Thiosulfate ⇌ Oxidized glutathione + Hydrogen sulfide + Sulfite in the cytosol. Thiosulfate Reductase (EC 2.8.1.3), no gene assigned.
- 8 H+ + Sulfite + 3 Ferredoxin (reduced form 4:2) → 3 H2O + Hydrogen sulfide + 3 Ferredoxin (oxidized form 4:2) in the cytosol. Sulfite reductase (ferredoxin dependent), no gene assigned.
Subsystem: Sulfur metabolism

- DTDP-L-rhamnose + NADP+ ⇌ DTDP-4-dehydro-6-deoxy-L-mannose + H+ + NADPH in the cytosol. DTDP-4-dehydrorhamnose reductase (EC 1.1.1.133), encoded by WP_076545962.1.
Subsystem: Lipopolysaccharide biosynthesis

- Hydrogen peroxide + Reduced thioredoxin → 2 H2O + Oxidized thioredoxin in the cytosol. Hydrogen peroxide reductase (thioredoxin) (EC 1.11.1.16), encoded by WP_076544164.1 and WP_076544800.1.
Subsystem: Cofactor and Prosthetic Group Metabolism

- L-Allo-threonine → Acetaldehyde + Glycine in the cytosol. L-allo-Threonine Aldolase (EC 4.1.2.5), encoded by WP_076545496.1.
- L-Threonine → Acetaldehyde + Glycine in the cytosol. Threonine aldolase (EC 4.1.2.5), encoded by WP_076545496.1.
Subsystem: Glycine, serine, alanine, and threonine metabolism

- H2O + Thiamin → 4-Amino-5-hydroxymethyl-2-methylpyrimidine + 4-Methyl-5-(2-hydroxyethyl)-thiazole + H+ in the cytosol. Thiaminase (EC 3.5.99.2), no gene assigned.
Subsystem: Thiamine metabolism

- 2-Oxoglutarate + L-Tryptophan ⇌ L-Glutamate + Indolepyruvate in the cytosol. Tryptophan transaminase (EC 2.6.1.27), encoded by WP_076545051.1.
Subsystem: Tryptophan metabolism

- H2O + UDP-N-acetyl-D-glucosamine → N-Acetyl-D-mannosamine + H+ + UDP in the cytosol. UDP-N-acetyl-D-glucosamine 2-epimerase (Hydrolysis) (EC 5.1.3.7), encoded by WP_076543930.1 or WP_076544321.1.
Subsystem: Aminosugar metabolism